Organism: Citrus clementina
Source: MapMan bin assignment (PLAZA 5.0)

Chromatin condensation (9):
LOC18031733, LOC18032759, LOC18032949, LOC18037520, LOC18038819, LOC18039124, LOC18049050, LOC18051021, LOC18055220

Chromosome segregation (15):
LOC18032727, LOC18037113, LOC18037427, LOC18037824, LOC18039443, LOC18039753, LOC18046969, LOC18047827, LOC18048480, LOC18051597, LOC18052839, LOC18055147, LOC18055901, LOC18056108, LOC18056114

Metaphase to anaphase transition (19):
- LOC18032486 (anaphase-promoting complex subunit 7)
- LOC18044922 (anaphase-promoting complex subunit 1)
- LOC18038983 (cell division cycle 20.2, cofactor of APC complex)
- LOC18044822 (anaphase-promoting complex subunit 5)
- LOC18037945 (cell division cycle 20.2, cofactor of APC complex)
- Ciclev10023408m.g
- LOC18049198 (anaphase-promoting complex subunit 10)
- LOC18050188 (anaphase-promoting complex subunit 6)
- LOC18053140 (ubiquitin-conjugating enzyme E2 20)
- LOC18031511 (anaphase-promoting complex subunit 11)
- LOC18052172 (anaphase-promoting complex subunit 4)
- LOC18031455 (protein POLYCHOME)
- LOC18047160 (protein FIZZY-RELATED 2)
- LOC18048694 (anaphase-promoting complex subunit 8)
- Ciclev10023690m.g
- LOC18055427 (cell division cycle protein 27 homolog B)
- LOC18031270 (anaphase-promoting complex subunit 8)
- LOC18043971 (anaphase-promoting complex subunit 2)
- LOC18043308 (probable ubiquitin-conjugating enzyme E2 C)

Sister chromatid separation (32):
LOC18055884, LOC18045218, LOC18040643, LOC18033843, LOC18042497, LOC18048711, LOC18034563, LOC18039730, LOC18044545, LOC18040538, LOC18040167, LOC18045225, LOC18040379, LOC18044293, LOC18046613, LOC18050363, LOC18051166, LOC18038520, LOC18044678, LOC18052843, Ciclev10003517m.g, LOC18037663, LOC18040164, Ciclev10033345m.g, Ciclev10004061m.g,
LOC18034827, LOC18041442, LOC18052983, LOC18044765, LOC18047875, LOC18053746, LOC18053537

Meiotic recombination (66):
- LOC18052540 (E3 ubiquitin-protein ligase CCNB1IP1 homolog)
- LOC18042296 (replication protein A 70 kDa DNA-binding subunit A)
- Ciclev10023478m.g
- LOC18037447 (DNA mismatch repair protein MLH3)
- LOC18032502 (uncharacterized LOC18032502)
- LOC18032001 (protein DYAD)
- LOC18032561 (protein SHORTAGE IN CHIASMATA 1)
- LOC18038563 (protein BREAST CANCER SUSCEPTIBILITY 2 homolog B)
- LOC18047219 (DNA repair protein RAD51 homolog 3)
- LOC18032047 (PHD finger protein MALE MEIOCYTE DEATH 1)
- LOC18043593 (meiosis-specific protein ASY1)
- LOC18052095 (PHD finger protein At2g01810)
- LOC18031745 (protein PRD1)
- LOC18045688 (protein POOR HOMOLOGOUS SYNAPSIS 1)
- LOC18034625 (uncharacterized LOC18034625)
- LOC18043580 (homologous-pairing protein 2 homolog)
- LOC18033441 (fanconi-associated nuclease 1 homolog)
- LOC18036169 (crossover junction endonuclease EME1B)
- LOC18039230 (nijmegen breakage syndrome 1 protein)
- LOC18055634 (replication protein A 32 kDa subunit B)
- LOC18053774 (replication protein A 70 kDa DNA-binding subunit A)
- LOC18046600 (flap endonuclease GEN-like 1)
- LOC18054315 (double-strand break repair protein MRE11)
- LOC18054120 (DNA repair protein XRCC3 homolog)
- LOC18036161 (protein DYAD)
- LOC18047621 (DNA-binding protein RHL1)
- LOC18047505 (uncharacterized LOC18047505)
- LOC18044347 (protein MHF1 homolog)
- LOC18033302 (DNA repair protein RAD50)
- LOC18054602 (DNA mismatch repair protein MSH5)
- LOC18043867 (crossover junction endonuclease MUS81)
- LOC18049728 (replication protein A 70 kDa DNA-binding subunit B)
- LOC18051764 (protein POLLENLESS 3)
- LOC18044189 (type 2 DNA topoisomerase 6 subunit B-like)
- LOC18037426 (protein POLLENLESS 3-LIKE 2)
- LOC18056158 (meiotic nuclear division protein 1 homolog)
- LOC18038592 (Fanconi anemia group D2 protein)
- LOC18040555 (ATP-dependent DNA helicase Q-like 4A)
- LOC18035034 (uncharacterized LOC18035034)
- Ciclev10013450m.g
- LOC18053518 (uncharacterized LOC18053518)
- LOC18045894 (protein PAIR1)
- LOC18048434 (DNA-binding protein BIN4)
- LOC18047587 (protein MHF2 homolog)
- LOC18046432 (meiotic recombination protein SPO11-2)
- LOC18052289 (TPR repeat-containing protein ZIP4)
- LOC18041539 (DNA topoisomerase 3-alpha)
- LOC18048370 (uncharacterized ATP-dependent helicase YprA)
- LOC18045795 (DNA mismatch repair protein MSH4)
- LOC18038295 (replication protein A 14 kDa subunit B)
- LOC18053811 (protein MULTIPOLAR SPINDLE 1)
- LOC18052610 (ATPase family AAA domain-containing protein FIGL1)
- LOC18047006 (meiosis-specific protein ASY3)
- Ciclev10013286m.g
- LOC18032163 (meiotic recombination protein DMC1 homolog)
- LOC18031845 (DNA-binding protein BIN4)
- LOC18049166 (pachytene checkpoint protein 2 homolog)
- LOC18048457 (protein PARTING DANCERS)
- LOC18044315 (recQ-mediated genome instability protein 1)
- LOC18033327 (uncharacterized LOC18033327)
- LOC18031905 (flap endonuclease GEN-like 2)
- LOC18041450 (synaptonemal complex protein 1)
- LOC18045538 (protein gamma response 1)
- LOC18043131 (DEAD-box ATP-dependent RNA helicase FANCM)
- LOC18031771 (protein DYAD)
- LOC18053943 (replication protein A 32 kDa subunit A)

MapMan bin: Cell cycle organisation > mitosis and meiosis
Identifier: 13.3
Parent bin: Cell cycle organisation
Child terms with annotated genes: Cell cycle organisation > mitosis and meiosis > chromatin condensation (9); Cell cycle organisation > mitosis and meiosis > chromosome segregation (15); Cell cycle organisation > mitosis and meiosis > metaphase to anaphase transition (19); Cell cycle organisation > mitosis and meiosis > sister chromatid separation (32); Cell cycle organisation > mitosis and meiosis > meiotic recombination (66)
